Homologous recombination - Pluralibacter gergoviae
KEGG pathway pge03440
Organism: Pluralibacter gergoviae (Prokaryotes > Bacteria > Enterobacteria > Pluralibacter)
Derived from the reference map by orthology, which does not show that the pathway is active here.
Class: Genetic Information Processing > Replication and repair

Genes:
* LG71_08865: single-stranded-DNA-specific exonuclease RecJ [K07462; EC 3.1.-.-]
* LG71_08190: single-stranded DNA-binding protein [K03111]
* LG71_05620: ssDNA-binding protein [K03111]
* LG71_06915: single-stranded DNA-binding protein [K03111]
* LG71_03485: single-stranded DNA-binding protein [K03111]
* recF (LG71_04145): DNA replication/repair protein RecF [K03629]
* recO (LG71_10725): DNA repair protein RecO [K03584]
* recR (LG71_22890): recombination protein RecR [K06187]
* recA (LG71_09815): DNA recombination/repair protein RecA [K03553]
* LG71_04435: DNA polymerase I [K02335; EC 2.7.7.7]
* ruvA (LG71_14465): Holliday junction DNA helicase RuvA [K03550]
* LG71_14470: Holliday junction DNA helicase RuvB [K03551; EC 5.6.2.4]
* ruvC (LG71_14460): crossover junction endodeoxyribonuclease RuvC [K01159; EC 3.1.21.10]
* LG71_03645: ATP-dependent DNA helicase RecG [K03655; EC 5.6.2.4]
* LG71_04135: AAA family ATPase [K03655; EC 5.6.2.4]
* LG71_04175: transcriptional regulator [K03655; EC 5.6.2.4]
* recB (LG71_09210): exodeoxyribonuclease V subunit beta [K03582; EC 3.1.11.5]
* recC (LG71_09200): exonuclease V subunit gamma [K03583; EC 3.1.11.5]
* recD (LG71_09215): exonuclease V subunit alpha [K03581; EC 3.1.11.5]
* dnaE (LG71_24155): DNA polymerase III subunit alpha [K02337; EC 2.7.7.7]
* LG71_04150: DNA polymerase III subunit beta [K02338; EC 2.7.7.7]
* LG71_22910: DNA polymerase III subunit gamma/tau [K02343; EC 2.7.7.7]
* holA (LG71_21725): DNA polymerase III subunit delta [K02340; EC 2.7.7.7]
* LG71_18895: DNA polymerase III subunit delta' [K02341; EC 2.7.7.7]
* LG71_24005: DNA polymerase III subunit epsilon [K02342; EC 2.7.7.7]
* LG71_14550: DNA polymerase III subunit theta [K02345; EC 2.7.7.7]
* LG71_00700: DNA polymerase III subunit chi [K02339; EC 2.7.7.7]
* LG71_25130: DNA polymerase III subunit psi [K02344; EC 2.7.7.7]
* LG71_04680: primosomal protein N' [K04066; EC 5.6.2.4]
* LG71_07125: primosomal replication protein N [K02686]
* LG71_22925: primosomal replication protein N'' [K04067]
* LG71_25210: primosomal protein DnaI [K02317]
